MapMan bin: Vesicle trafficking > post-Golgi trafficking > vesicle tethering > TRAPP-II complex-specific components > component TRS130/CLUB
Species: Setaria viridis
Database: MapMan bin assignment (PLAZA 5.0)
Identifier: 22.3.4.6.2
Parent bin: Vesicle trafficking > post-Golgi trafficking > vesicle tethering > TRAPP-II complex-specific components

Genes assigned to this bin (1):
- LOC117852410 (trafficking protein particle complex II-specific subunit 130 homolog)
